Polyamine metabolism > polyamine conjugation > polyamine N-acetyltransferase (NATA)
Miscanthus sinensis, MapMan bin assignment (PLAZA 5.0)

Identifier: 8.4.3
Parent bin: Polyamine metabolism > polyamine conjugation

Genes assigned to this bin (1):
- Misin01G479500
